# Vancomycin resistance - Bradyrhizobium icense
KEGG pathway bic01502
Organism: Bradyrhizobium icense (Prokaryotes > Bacteria > Alphaproteobacteria > Bradyrhizobium)
Projected from a reference pathway through KEGG orthologs, so not all of it need apply to this organism.
Class: Human Diseases > Drug resistance: antimicrobial

Vancomycin (VCM) is a glycopeptide antibiotic agent that inhibits the synthesis of peptidolgycan in the production of bacterial cell walls. It is active in most Gram-positive bacteria and acts by binding to the D-Ala-D-Ala C-terminus of pentapeptide, thus blocking the addition of subunits to the peptidoglycan backbone. The resistance to VCM was first described among enterococci in the late 1980s in Europe. Subsequently, vancomycin-resistant enteococci (VRE) have been observed in many countries. The genes encoding resistance are carried on plasmids that can tranfer themselves from cell to cell and on tranponsons that can jump from plamids to the chromosome. Up to now, at least six resistance operon types are characterized, namely VanA, VanB, VanC, VanD, VanE and VanG. The VanA and VanB operons are detected on plasmids or in the chromosome, whereas the rest are found in the chromosome. In addition, Streptomyces, which is non-pathogenic, non-glycopeptide-producing actinomycete, also shows high-level resistance to VCM. In Streptomyces, novel genes (vanK and vanJ) are characterized with no counterparts found in the resistance clusters of pathogenic bacteria. The expression of vancomycin resistance pathway is induced by the VanS-VanR two component system, and D-Ala-D-Lac or D-Ala-D-Ser dipsipeptides are formed in place of D-Ala-D-Ala dipeptide. Thus, VCM cannot bind to pentadepsipeptide[D-Lac] or pentadepsipeptide[D-Ser]. The D-Ala-D-Lac variation shows high levels of resistance to VCM, especially in VanA type, wheras the D-Ala-D-Ser variation shows low levels of resistance. The modified pepidoglycan can interact with cross-linking enzymes (PBPs), thus cell wall is successfully formed.

Genes:
- LMTR13_17960: peptidase M15 [K08641; EC 3.4.13.22]
- LMTR13_12975: D-alanine--D-alanine ligase [K01921; EC 6.3.2.4]
- LMTR13_31515: D-alanine--D-alanine ligase [K01921; EC 6.3.2.4]
- LMTR13_22775: alanine racemase [K01775; EC 5.1.1.1]
- LMTR13_31565: UDP-N-acetylmuramoylalanyl-D-glutamyl-2,6-diaminopimelate--D-alanyl-D-alanine ligase [K01929; EC 6.3.2.10]
- LMTR13_31560: phospho-N-acetylmuramoyl-pentapeptide-transferase [K01000; EC 2.7.8.13]
- LMTR13_31530: undecaprenyldiphospho-muramoylpentapeptide beta-N-acetylglucosaminyltransferase [K02563; EC 2.4.1.227]
